Organism: Marchantia polymorpha
Source: MapMan bin assignment (MapMan store resource 538)

Genes assigned to this bin (2):
- mapoly0030s0071
- mapoly0109s0045

MapMan bin: Enzyme classification > EC_5 isomerases > EC_5.3 intramolecular oxidoreductase
Identifier: 50.5.3
Parent bin: Enzyme classification > EC_5 isomerases
